# Glycolysis / Gluconeogenesis - Billgrantia diversa
KEGG pathway hamc00010
Organism: Billgrantia diversa (Prokaryotes > Bacteria > other Gammaproteobacteria > Billgrantia)
The steps and any description are KEGG's general ones. This genome's genes are matched to them by orthology.
Class: Metabolism > Carbohydrate metabolism

Glycolysis is the process of converting glucose into pyruvate and generating small amounts of ATP (energy) and NADH (reducing power). It is a central pathway that produces important precursor metabolites: six-carbon compounds of glucose-6P and fructose-6P and three-carbon compounds of glycerone-P, glyceraldehyde-3P, glycerate-3P, phosphoenolpyruvate, and pyruvate. Acetyl-CoA, another important precursor metabolite, is produced by oxidative decarboxylation of pyruvate. When the enzyme genes of this pathway are examined in completely sequenced genomes, the reaction steps of three-carbon compounds from glycerone-P to pyruvate form a conserved core module, which is found in almost all organisms and which sometimes contains operon structures in bacterial genomes. Gluconeogenesis is a synthesis pathway of glucose from noncarbohydrate precursors. It is essentially a reversal of glycolysis with minor variations of alternative paths.

## Glycolysis (Embden-Meyerhof pathway), glucose => pyruvate (module M00001, complete in this genome)
(1) alpha-D-Glucose => alpha-D-Glucose 6-phosphate. ATP + alpha-D-Glucose <=> ADP + alpha-D-Glucose 6-phosphate (R01786, EC 2.7.1.2). Catalysed by glucokinase: glk (HNO52_15455).
(2) alpha-D-Glucose 6-phosphate <=> D-Fructose 6-phosphate (R13199, EC 5.3.1.9). Catalysed by glucose-6-phosphate isomerase: pgi (HNO52_14790), pgi (HNO52_19785).
(3) D-Fructose 6-phosphate => D-Fructose 1,6-bisphosphate. ATP + D-Fructose 6-phosphate <=> ADP + D-Fructose 1,6-bisphosphate (R00756, EC 2.7.1.11). Catalysed by ATP-dependent phosphofructokinase / diphosphate-dependent phosphofructokinase: HNO52_13050.
(4) D-Fructose 1,6-bisphosphate <=> Glycerone phosphate + D-Glyceraldehyde 3-phosphate (R01068, EC 4.1.2.13). Catalysed by fructose-bisphosphate aldolase, class II: HNO52_01620; fructose-bisphosphate aldolase, class I: HNO52_01635.
(5) Glycerone phosphate <=> D-Glyceraldehyde 3-phosphate. D-Glyceraldehyde 3-phosphate <=> Glycerone phosphate (R01015, EC 5.3.1.1). Catalysed by triosephosphate isomerase (TIM): HNO52_19630.
(6) D-Glyceraldehyde 3-phosphate <=> 3-Phospho-D-glyceroyl phosphate. D-Glyceraldehyde 3-phosphate + Orthophosphate + NAD+ <=> 3-Phospho-D-glyceroyl phosphate + NADH + H+ (R01061, EC 1.2.1.12). Catalysed by glyceraldehyde 3-phosphate dehydrogenase (phosphorylating): HNO52_12895, gap (HNO52_19770).
(7) 3-Phospho-D-glyceroyl phosphate <=> 3-Phospho-D-glycerate. ATP + 3-Phospho-D-glycerate <=> ADP + 3-Phospho-D-glyceroyl phosphate (R01512, EC 2.7.2.3). Catalysed by phosphoglycerate kinase: HNO52_01625.
(8) 3-Phospho-D-glycerate <=> 2-Phospho-D-glycerate. 2-Phospho-D-glycerate <=> 3-Phospho-D-glycerate (R01518, EC 5.4.2.12). Catalysed by 2,3-bisphosphoglycerate-independent phosphoglycerate mutase: HNO52_00155.
(9) 2-Phospho-D-glycerate <=> Phosphoenolpyruvate. 2-Phospho-D-glycerate <=> Phosphoenolpyruvate + H2O (R00658, EC 4.2.1.11). Catalysed by enolase 1/2/3: eno (HNO52_00500), eno (HNO52_02860).
(10) Phosphoenolpyruvate => Pyruvate. ATP + Pyruvate <=> ADP + Phosphoenolpyruvate (R00200, EC 2.7.1.40). Catalysed by pyruvate kinase: pyk (HNO52_00495), pyk (HNO52_16050), pyk (HNO52_19775).

## Pyruvate oxidation, pyruvate => acetyl-CoA (module M00307, complete in this genome)
(1) Pyruvate + Thiamin diphosphate => 2-(alpha-Hydroxyethyl)thiamine diphosphate. Pyruvate + Thiamin diphosphate <=> 2-(alpha-Hydroxyethyl)thiamine diphosphate + CO2 (R00014, EC 1.2.4.1). Catalysed by pyruvate dehydrogenase E1 component: aceE (HNO52_04210).
(2) 2-(alpha-Hydroxyethyl)thiamine diphosphate + Enzyme N6-(lipoyl)lysine <=> [Dihydrolipoyllysine-residue acetyltransferase] S-acetyldihydrolipoyllysine + Thiamin diphosphate (R03270, EC 1.2.4.1). Catalysed by pyruvate dehydrogenase E1 component: aceE.
(3) [Dihydrolipoyllysine-residue acetyltransferase] S-acetyldihydrolipoyllysine <=> Acetyl-CoA + Enzyme N6-(dihydrolipoyl)lysine. Acetyl-CoA + Enzyme N6-(dihydrolipoyl)lysine <=> CoA + [Dihydrolipoyllysine-residue acetyltransferase] S-acetyldihydrolipoyllysine (R02569, EC 2.3.1.12). Catalysed by pyruvate dehydrogenase E2 component (dihydrolipoyllysine-residue acetyltransferase): aceF (HNO52_04215), HNO52_08555, HNO52_08835.
Alternative to steps 1-3: Pyruvate => Acetyl-CoA. Pyruvate + CoA + NAD+ <=> Acetyl-CoA + CO2 + NADH + H+ (R00209, EC 1.2.1.104). Catalysed by pyruvate dehydrogenase E1 component: aceE; dihydrolipoyl dehydrogenase: HNO52_03350, lpdA (HNO52_06715), HNO52_16875; pyruvate dehydrogenase E2 component (dihydrolipoyllysine-residue acetyltransferase): aceF, HNO52_08555, HNO52_08835.
(4) Enzyme N6-(dihydrolipoyl)lysine <=> Enzyme N6-(lipoyl)lysine. Enzyme N6-(dihydrolipoyl)lysine + NAD+ <=> Enzyme N6-(lipoyl)lysine + NADH + H+ (R07618, EC 1.8.1.4). Catalysed by dihydrolipoyl dehydrogenase: HNO52_03350, lpdA, HNO52_16875.

## Further reactions
Oxaloacetate => Phosphoenolpyruvate. ATP + Oxaloacetate <=> ADP + Phosphoenolpyruvate + CO2 (R00341, EC 4.1.1.49). Catalysed by phosphoenolpyruvate carboxykinase (ATP): HNO52_15130.
beta-D-Glucose => beta-D-Glucose 6-phosphate. ATP + beta-D-Glucose <=> ADP + beta-D-Glucose 6-phosphate (R01600, EC 2.7.1.2). Catalysed by glucokinase: glk.
alpha-D-Glucose 6-phosphate <=> beta-D-Glucose 6-phosphate (R02739, EC 5.1.3.15, 5.3.1.9). Catalysed by glucose-6-phosphate 1-epimerase: HNO52_15465; glucose-6-phosphate isomerase: pgi.
alpha-D-Glucose 6-phosphate <=> beta-D-Fructose 6-phosphate (R02740, EC 5.3.1.9). Catalysed by glucose-6-phosphate isomerase: pgi.
D-Fructose 6-phosphate <=> D-Fructose 1,6-bisphosphate. Diphosphate + D-Fructose 6-phosphate <=> Orthophosphate + D-Fructose 1,6-bisphosphate (R00764, EC 2.7.1.90). Catalysed by ATP-dependent phosphofructokinase / diphosphate-dependent phosphofructokinase: HNO52_13050.
Pyruvate <=> Phosphoenolpyruvate. ATP + Pyruvate + H2O <=> AMP + Phosphoenolpyruvate + Orthophosphate (R00199, EC 2.7.9.2). Catalysed by pyruvate, water dikinase: ppsA (HNO52_09415).
Acetyl-CoA => Acetate. ATP + Acetate + CoA <=> ADP + Acetyl-CoA + Orthophosphate (R00229, EC 6.2.1.13). Catalysed by acetate---CoA ligase (ADP-forming): HNO52_11355, HNO52_13740.
Acetate => Acetyl-CoA. ATP + Acetate + CoA <=> AMP + Diphosphate + Acetyl-CoA (R00235, EC 6.2.1.1). Catalysed by acetyl-CoA synthetase: acs (HNO52_04275), HNO52_07640, acsA (HNO52_08545).
Acetaldehyde <=> Acetate. Acetaldehyde + NAD+ + H2O <=> Acetate + NADH + H+ (R00710, EC 1.2.1.3). Catalysed by aldehyde dehydrogenase (NAD+): HNO52_11115.
Acetaldehyde <=> Acetate. Acetaldehyde + NADP+ + H2O <=> Acetate + NADPH + H+ (R00711, EC 1.2.1.-). Catalysed by aldehyde dehydrogenase: HNO52_15945.
Ethanol <=> Acetaldehyde. Ethanol + NAD+ <=> Acetaldehyde + NADH + H+ (R00754, EC 1.1.1.1). Catalysed by S-(hydroxymethyl)glutathione dehydrogenase / alcohol dehydrogenase: HNO52_04835; alcohol dehydrogenase, propanol-preferring: HNO52_13880.
D-Glucose 1-phosphate <=> alpha-D-Glucose 6-phosphate (R00959, EC 5.4.2.2). Catalysed by phosphomannomutase / phosphoglucomutase: HNO52_02435.

## Modules complete in this genome
Glycolysis, core module involving three-carbon compounds (M00002)
Glycolysis (Embden-Meyerhof pathway), glucose => pyruvate (M00001)
Pyruvate oxidation, pyruvate => acetyl-CoA (M00307)
